Lipopolysaccharide biosynthesis - Alloyangia pacifica
KEGG pathway ypac00540
Organism: Alloyangia pacifica (Prokaryotes > Bacteria > Alphaproteobacteria > Alloyangia)
Derived from the reference map by orthology, which does not show that the pathway is active here.
Only part of this genome's gene assignments is listed here.
Class: Metabolism > Glycan biosynthesis and metabolism

KDO2-lipid A biosynthesis, Raetz pathway, LpxL-LpxM type (module M00060, partly present)
1. UDP-N-acetyl-alpha-D-glucosamine => UDP-3-O-(3-hydroxytetradecanoyl)-N-acetylglucosamine. (3R)-3-Hydroxytetradecanoyl-[acyl-carrier protein] + UDP-N-acetyl-alpha-D-glucosamine <=> Acyl-carrier protein + UDP-3-O-(3-hydroxytetradecanoyl)-N-acetylglucosamine (R04567, EC 2.3.1.129). Catalysed by UDP-N-acetylglucosamine acyltransferase: CEW88_07310.
2. UDP-3-O-(3-hydroxytetradecanoyl)-N-acetylglucosamine => UDP-3-O-(3-hydroxytetradecanoyl)-D-glucosamine. UDP-3-O-(3-hydroxytetradecanoyl)-N-acetylglucosamine + H2O <=> UDP-3-O-(3-hydroxytetradecanoyl)-D-glucosamine + Acetate (R04587, EC 3.5.1.108). Catalysed by UDP-3-O-[3-hydroxymyristoyl] N-acetylglucosamine deacetylase: CEW88_05095.
3. UDP-3-O-(3-hydroxytetradecanoyl)-D-glucosamine => UDP-2,3-bis(3-hydroxytetradecanoyl)glucosamine. UDP-3-O-(3-hydroxytetradecanoyl)-D-glucosamine + (3R)-3-Hydroxytetradecanoyl-[acyl-carrier protein] <=> UDP-2,3-bis(3-hydroxytetradecanoyl)glucosamine + Acyl-carrier protein (R04550, EC 2.3.1.191). Catalysed by UDP-3-O-[3-hydroxymyristoyl] glucosamine N-acyltransferase: CEW88_07005.
4. UDP-2,3-bis(3-hydroxytetradecanoyl)glucosamine => Lipid X. UDP-2,3-bis(3-hydroxytetradecanoyl)glucosamine + H2O <=> UMP + Lipid X (R04549, EC 3.6.1.54). Catalysed by UDP-2,3-diacylglucosamine hydrolase: CEW88_07315.
5. UDP-2,3-bis(3-hydroxytetradecanoyl)glucosamine + Lipid X => Lipid A disaccharide. UDP-2,3-bis(3-hydroxytetradecanoyl)glucosamine + Lipid X <=> UDP + Lipid A disaccharide (R04606, EC 2.4.1.182). Catalysed by lipid-A-disaccharide synthase: lpxB (CEW88_07320).
6. Lipid A disaccharide => 2,3,2'3'-Tetrakis(3-hydroxytetradecanoyl)-D-glucosaminyl-1,6-beta-D-glucosamine 1,4'-bisphosphate. ATP + Lipid A disaccharide <=> ADP + 2,3,2'3'-Tetrakis(3-hydroxytetradecanoyl)-D-glucosaminyl-1,6-beta-D-glucosamine 1,4'-bisphosphate (R04657, EC 2.7.1.130). Catalysed by tetraacyldisaccharide 4'-kinase: CEW88_13945.
7. 2,3,2'3'-Tetrakis(3-hydroxytetradecanoyl)-D-glucosaminyl-1,6-beta-D-glucosamine 1,4'-bisphosphate => 3-Deoxy-D-manno-octulosonyl-lipid IV(A). 2,3,2'3'-Tetrakis(3-hydroxytetradecanoyl)-D-glucosaminyl-1,6-beta-D-glucosamine 1,4'-bisphosphate + CMP-3-deoxy-D-manno-octulosonate <=> 3-Deoxy-D-manno-octulosonyl-lipid IV(A) + CMP (R04658, EC 2.4.99.12). Catalysed by 3-deoxy-D-manno-octulosonic-acid transferase: CEW88_03360, CEW88_13940.
8. 3-Deoxy-D-manno-octulosonyl-lipid IV(A) => KDO2-lipid IVA. 3-Deoxy-D-manno-octulosonyl-lipid IV(A) + CMP-3-deoxy-D-manno-octulosonate <=> KDO2-lipid IVA + CMP (R05074, EC 2.4.99.13). Catalysed by 3-deoxy-D-manno-octulosonic-acid transferase: CEW88_03360, CEW88_13940.
9. KDO2-lipid IVA => Lauroyl-KDO2-lipid IV(A). Dodecanoyl-[acyl-carrier protein] + KDO2-lipid IVA <=> Lauroyl-KDO2-lipid IV(A) + Acyl-carrier protein (R05146, EC 2.3.1.241). Catalysed by Kdo2-lipid IVA lauroyltransferase/acyltransferase: CEW88_07890.
10. Lauroyl-KDO2-lipid IV(A) => KDO2-lipid A. Reaction R05075.

Further reactions
- Octadecanoyl-[acyl-carrier protein] + H. pylori KDO2-lipid IVA <=> Stearoyl-KDO2-lipid IVA + Acyl-carrier protein (R12193, EC 2.3.1.-). Catalysed by Kdo2-lipid IVA lauroyltransferase/acyltransferase: CEW88_07890.
- 3-Deoxy-D-manno-octulosonyl-lipid IV(A) + CMP-3-deoxy-D-manno-octulosonate <=> Di[3-deoxy-D-manno-octulosonyl]-lipid IV(A) + CMP (R06285, EC 2.4.99.13). Catalysed by 3-deoxy-D-manno-octulosonic-acid transferase: CEW88_03360, CEW88_13940.
